MapMan bin: Carbohydrate metabolism > sucrose metabolism > biosynthesis > sucrose-phosphate phosphatase
Species: Physcomitrium patens
Database: MapMan bin assignment (MapMan store resource 542)
Identifier: 3.1.2.8
Parent bin: Carbohydrate metabolism > sucrose metabolism > biosynthesis

Genes assigned to this bin (5):
pp3c10_9450v3.1, pp3c14_5810v3.1, pp3c19_6350v3.1, pp3c22_1840v3.1, pp3c24_1340v3.1
